# Protein translocation > chloroplast > thylakoid membrane Sec1 translocation system

Organism: Ceratophyllum demersum
Source: MapMan bin assignment (PLAZA 5.0)

Protein translocation > chloroplast > thylakoid membrane Sec1 translocation system > component SecA1 (1):
- CDE02G4194

Protein translocation > chloroplast > thylakoid membrane Sec1 translocation system > component SecY1 (2):
- CDE04G1353
- CDE07G0969

Protein translocation > chloroplast > thylakoid membrane Sec1 translocation system > component SecE1 (2):
CDE04G2079, CDE07G0184

Identifier: 23.1.5
Parent bin: Protein translocation > chloroplast
Child terms with annotated genes: Protein translocation > chloroplast > thylakoid membrane Sec1 translocation system > component SecA1 (1); Protein translocation > chloroplast > thylakoid membrane Sec1 translocation system > component SecY1 (2); Protein translocation > chloroplast > thylakoid membrane Sec1 translocation system > component SecE1 (2)
